Organism: Alistipes communis. Proteins placed by automatic annotation (unreviewed entries).

Sub-pathway: IMP from hypoxanthine
Step 1 of 1: hypoxanthine phosphoribosyltransferase (EC 2.4.2.8). Genes: A5CBH24_02280 (A0A3D3YM62)
  IMP + diphosphate = hypoxanthine + 5-phospho-alpha-D-ribose 1-diphosphate [RHEA:17973]
  GMP + diphosphate = guanine + 5-phospho-alpha-D-ribose 1-diphosphate [RHEA:25424]

Pathway: IMP biosynthesis via salvage pathway (purine metabolism) in Alistipes communis.
